# Nitrotoluene degradation - Sphingobium wenxiniae
KEGG pathway sbd00633
Organism: Sphingobium wenxiniae (Prokaryotes > Bacteria > Alphaproteobacteria > Sphingobium)
Derived from the reference map by orthology, which does not show that the pathway is active here.
Class: Metabolism > Xenobiotics biodegradation and metabolism

[Reactions]
- Trinitrotoluene => 4-Hydroxylamino-2,6-dinitrotoluene. Trinitrotoluene + 2 NADPH + 2 H+ <=> 4-Hydroxylamino-2,6-dinitrotoluene + 2 NADP+ + H2O (R08014, EC 1.-.-.-). Catalysed by N-ethylmaleimide reductase: ATN00_02685.
- Trinitrotoluene => 4-Hydroxylamino-2,6-dinitrotoluene. Trinitrotoluene + 2 NADH + 2 H+ <=> 4-Hydroxylamino-2,6-dinitrotoluene + 2 NAD+ + H2O (R08017, EC 1.-.-.-). Catalysed by N-ethylmaleimide reductase: ATN00_02685.
- Trinitrotoluene => 2-Hydroxylamino-4,6-dinitrotoluene. Trinitrotoluene + 2 NADH + 2 H+ <=> 2-Hydroxylamino-4,6-dinitrotoluene + 2 NAD+ + H2O (R08042, EC 1.-.-.-). Catalysed by N-ethylmaleimide reductase: ATN00_02685.
